Organism: Methanoplanus endosymbiosus DSM 3599, genome GCF_024662215.1 (Euryarchaeota); 6 of 12 orthologous groups of one pathway present.

- RibD2, 5-amino-6-(5-phosphoribosylamino)uracil reductase (COG1985; EC 1.1.1.193): L6E24_RS01370 (WP_257742947.1, 225 aa), L6E24_RS10980 (WP_257742021.1, 226 aa)
  5-amino-6-(5-phospho-D-ribitylamino)uracil + NADP(+) = 5-amino-6-(5-phospho-D-ribosylamino)uracil + NADPH + H(+)
- RibB, 3,4-dihydroxy-2-butanone 4-phosphate synthase (COG0108; EC 4.1.99.12): L6E24_RS05825 (WP_257743767.1, 225 aa)
  D-ribulose 5-phosphate = (2S)-2-hydroxy-3-oxobutyl phosphate + formate + H(+)
- RibE, 6,7-dimethyl-8-ribityllumazine synthase (COG0054; EC 2.5.1.78): L6E24_RS06640 (WP_004076844.1, 135 aa)
  (2S)-2-hydroxy-3-oxobutyl phosphate + 5-amino-6-(D-ribitylamino)uracil = 6,7-dimethyl-8-(1-D-ribityl)lumazine + phosphate + 2 H2O + H(+)
- RibCA, Archaeal riboflavin synthase (COG1731; EC 2.5.1.9): L6E24_RS06635 (WP_257743913.1, 153 aa)
  2 6,7-dimethyl-8-(1-D-ribityl)lumazine + H(+) = 5-amino-6-(D-ribitylamino)uracil + riboflavin
- RifK, Archaeal riboflavin kinase (COG1339; EC 2.7.1.161): L6E24_RS05820 (WP_257743766.1, 223 aa)
  riboflavin + CTP = CDP + FMN + H(+)
- RibL, FAD synthase (COG0615; EC 2.7.7.2): L6E24_RS05845 (WP_257743989.1, 143 aa)
  FMN + ATP + H(+) = FAD + diphosphate
Not found in this genome: ribA (COG0807), gch3 (COG2429), ArfB (COG1402), RibD1 (COG0117), RibC (COG0307), RibF1 (COG0196)

Pathway or system: Riboflavin/FAD biosynthesis.
